KDO(2)-lipid A biosynthesis in Ferrimonas sediminicola

Class: Glycolipid biosynthesis. Proteins placed by automatic annotation (unreviewed entries).

Sub-pathway: KDO(2)-lipid A from CMP-3-deoxy-D-manno-octulosonate and lipid IV(A)
Step 3 of 4: Kdo2-lipid IVA acyltransferase (EC 2.3.1.241). Genes: lpxL (FCL40_02530, A0A4U1BIY7)
  an alpha-Kdo-(2->4)-alpha-Kdo-(2->6)-lipid IVA + a fatty acyl-[ACP] = an alpha-Kdo-(2->4)-alpha-Kdo-(2->6)-(acyl)-lipid IVA + holo-[ACP] [RHEA:69396]
Step 4 of 4: acyl-Kdo2-lipid IVA acyltransferase (EC 2.3.1.243). Genes: msbB (FCL40_12315, A0A4U1BBX0), msbB (FCL40_12320, A0A4U1BDU1)
  an alpha-Kdo-(2->4)-alpha-Kdo-(2->6)-(acyl)-lipid IVA + a fatty acyl-[ACP] = an alpha-Kdo-(2->4)-alpha-Kdo-(2->6)-lipid A + holo-[ACP] [RHEA:69400]

Not placed at a step:
Other members. Genes: acpP (FCL40_10155, A0A4U1BD75)
